Organism: Digitaria exilis
Source: MapMan bin assignment (PLAZA 5.0)

Genes assigned to this bin (2):
- Dexi4A01G0023340
- Dexi4B01G0022780

MapMan bin: Cellular respiration > oxidative phosphorylation > NADH dehydrogenase complex > non-core modules > beta subcomplex > component NDUFB9
Identifier: 2.4.1.4.2.7
Parent bin: Cellular respiration > oxidative phosphorylation > NADH dehydrogenase complex > non-core modules > beta subcomplex
